Galactose metabolism in Tateyamaria omphalii

Class: Carbohydrate metabolism. Proteins placed by automatic annotation (unreviewed entries).

Member: UDP-glucose 4-epimerase (EC 5.1.3.2). Genes: BWR18_16870 (A0A1P8MYU7)
  UDP-alpha-D-glucose = UDP-alpha-D-galactose [RHEA:22168]
